# Protein export - Aerococcus sp. Group 1
KEGG pathway aur03060
Organism: Aerococcus sp. Group 1 (Prokaryotes > Bacteria > Bacilli > Aerococcus)
Genes are placed on KEGG's reference pathway by orthology. The organism may not use every step.
Only part of this genome's gene assignments is listed here.
Class: Genetic Information Processing > Folding, sorting and degradation

Genes
  srpB (HMPREF9243_0434): signal recognition particle 4.5S RNA [K01983]
  secA2 (HMPREF9243_0769): accessory Sec system translocase SecA2 [K03070; EC 7.4.2.8]
  secA (HMPREF9243_1791): preprotein translocase, SecA subunit [K03070; EC 7.4.2.8]
  secE (HMPREF9243_0391): preprotein translocase subunit SecE [K03073]
  secG (HMPREF9243_1287): preprotein translocase subunit SecG [K03075]
  secY (HMPREF9243_0528): preprotein translocase subunit SecY [K03076]
  lepB (HMPREF9243_1109): signal peptidase I [K03100; EC 3.4.21.89]
  lspA (HMPREF9243_1180): signal peptidase II [K03101; EC 3.4.23.36]
  ffh (HMPREF9243_1544): signal recognition particle protein [K03106; EC 3.6.5.4]
  ftsY (HMPREF9243_1546): fused signal recognition particle receptor [K03110]
  yajC (HMPREF9243_1518): preprotein translocase subunit YajC [K03210]
